Cupriavidus necator N-1
=======================

Carbohydrate-active enzymes of this genome, by CAZy family (locus or protein name [GenBank protein]).
Taxonomy ID: 1042878
Lineage: cellular organisms; Bacteria; Pseudomonadati; Pseudomonadota; Betaproteobacteria; Burkholderiales; Burkholderiaceae; Cupriavidus; Cupriavidus necator
Glycoside Hydrolases (GH) in 36 proteins; GlycosylTransferases (GT) in 60 proteins; Carbohydrate Esterases (CE) in 6 proteins; Carbohydrate-Binding Modules (CBM) in 8 proteins

GH3 (1): CNE_1c24340 (NagZ) [AEI77753.1]
GH8 (2): CNE_2c13860 (Bcsz2) [AEI80349.1]; CNE_2c05370 [AEI79518.1]
GH13 (4): CNE_2c15570 (AaM) [AEI80516.1]; CNE_2c15580 (TreS) [AEI80517.1]; CNE_2c15650 (TreZ) [AEI80523.1]; CNE_BB1p02010 (fragment) [AEI81628.1]
GH15 (1): CNE_1c04500 [AEI75815.1]
GH19 (1): CNE_1c12080 [AEI76563.1]
GH23 (6): CNE_1c25580 (TrG) [AEI77876.1]; CNE_1c31810 [AEI78493.1]; CNE_1c02390 (SlT) [AEI75608.1]; CNE_1c27570 [AEI78071.1]; CNE_1c07020 (MltF) [AEI76066.1]; CNE_1c09310 [AEI76289.1]
GH23+CBM50 (1): CNE_1c23720 (MltD) [AEI77697.1]
GH24 (1): CNE_1c13600 [AEI76709.1]
GH37 (1): CNE_2c20510 (TreF) [AEN79480.1]
GH73 (1): CNE_2c02560 (FlgJ) [AEI79242.1]
GH77 (1): CNE_2c15610 (GlgX) [AEI80520.1]
GH102 (1): CNE_1c32510 [AEI78557.1]
GH103 (1): CNE_1c08210 (MltB) [AEI76183.1]
GH114 (1): CNE_1c33010 [AEI78606.1]
GH144 (1): CNE_BB1p04550 [AEI81879.1]
GH166+CE21 (1): CNE_2c21820 [AEI81131.1]
GH186 (2): CNE_2c12000 (OpgG) [AEI80164.1]; CNE_2c16960 (OpgD) [AEI80652.1]
GHnc (4): CNE_1c27880 [AEI78102.1]; CNE_BB2p03890 (PilT) [AEI83182.1]; CNE_BB2p03910 (TrbN) [AEI83184.1]; CNE_1c15890 [AEI76932.1]
GT1 (1): CNE_1c00930 (AgT) [AEI75462.1]
GT2 (13): CNE_1c07270 [AEI76091.1]; CNE_2c21520 [AEI81101.1]; CNE_2c12010 (OpgH) [AEI80165.1]; CNE_2c07350 (Bcsa1) [AEI79707.1]; CNE_1c08500 (WaaE) [AEI76212.1]; CNE_1c28360 [AEI78149.1]; CNE_1c29610 [AEI78273.1]; CNE_2c13840 (Bcsa2) [AEI80347.1]; CNE_2c16330 (ArnB) [AEI80589.1]; CNE_2c16520 [AEI80608.1]; CNE_2c23440 (Bcsa3) [AEI81292.1]; CNE_2c00340 [AEI79026.1]; CNE_2c13990 (fragment) [AEI80362.1]
GT2+GT2 (1): CNE_1c28460 [AEI78159.1]
GT4 (18): CNE_2c21770 [AEI81126.1]; CNE_1c09710 (MgtA) [AEI76328.1]; CNE_1c25690 [AEI77887.1]; CNE_1c28200 (RfaG) [AEI78133.1]; CNE_1c28240 (EpsD) [AEI78137.1]; CNE_1c28260 [AEI78139.1]; CNE_1c28450 [AEI78158.1]; CNE_1c28470 [AEI78160.1]; CNE_1c28480 [AEI78161.1]; CNE_2c00220 [AEI79014.1]; CNE_2c00270 [AEI79019.1]; CNE_2c03130 [AEI79300.1]; CNE_2c13970 (WcaI) [AEI80360.1]; CNE_1c08490 [AEI76211.1]; CNE_1c28440 [AEI78157.1]; CNE_1c28490 (fragment) [AEI78162.1]; CNE_2c00260 (fragment) [AEI79018.1]; CNE_2c14010 (fragment) [AEI80364.1]
GT9 (3): CNE_1c05850 (Rfaf1) [AEI75949.1]; CNE_1c08530 (Rfaf2) [AEI76215.1]; CNE_1c28220 (Rfaf3) [AEI78135.1]
GT19 (1): CNE_1c19800 (LpxB) [AEI77320.1]
GT20 (1): CNE_1c04510 (OtsA) [AEI75816.1]
GT21 (1): CNE_2c21560 [AEI81105.1]
GT25 (1): CNE_1c08510 [AEI76213.1]
GT28 (1): CNE_1c32110 (MurG) [AEI78521.1]
GT30 (1): CNE_1c28210 (KdtA) [AEI78134.1]
GT35 (1): CNE_2c15630 (MalQ) [AEI80521.1]
GT51 (7): CNE_2c19290 [AEI80885.1]; CNE_1c06520 [AEI76016.1]; CNE_1c31160 (MtgA) [AEI78428.1]; CNE_1c33820 (MrcA) [AEI78685.1]; CNE_1c36260 (PbpC) [AEI78918.1]; CNE_2c19790 [AEI80932.1]; CNE_2c21120 (Mrca2) [AEI81060.1]
GT83 (2): CNE_2c16300 [AEI80586.1]; CNE_1c14540 (Arnt1) [AEI76800.1]
GT84+GH189+GH94 (1): CNE_2c12930 [AEI80257.1]
GT104 (1): CNE_1c24320 [AEI77751.1]
GT119 (2): CNE_1c32120 (FtsW) [AEI78522.1]; CNE_1c01080 (MrdB) [AEI75477.1]
GT121 (1): CNE_1c28190 (RfaL) [AEI78132.1]
GTnc (3): CNE_2c24060 [AEI81353.1]; CNE_1c28430 [AEI78156.1]; CNE_1c28310 [AEI78144.1]
CE4 (3): CNE_1c09490 [AEI76306.1]; CNE_2c16590 [AEI80615.1]; CNE_2c23860 [AEI81333.1]
CE9 (1): CNE_1c03270 (NagA) [AEI75693.1]
CE11 (1): CNE_1c32040 (LpxC) [AEI78514.1]
CBM48+GH13 (3): CNE_2c15600 (GlgB) [AEI80519.1]; CNE_2c15640 (GlgP) [AEI80522.1]; CNE_2c15590 [AEI80518.1]
CBM50 (4): CNE_1c09830 [AEI76340.1]; CNE_1c36520 [AEI78943.1]; CNE_1c11140 [AEI76470.1]; CNE_1c22840 [AEI77617.1]